Gluconeogenesis in Micromonospora pattaloongensis

Class: Carbohydrate biosynthesis. Proteins placed by automatic annotation (unreviewed entries).

Member: phosphoenolpyruvate carboxykinase (GTP) (EC 4.1.1.32). Genes: pckG (SAMN05444365_101345, A0A1H3GAK8)
  oxaloacetate + GTP = phosphoenolpyruvate + GDP + CO2 [RHEA:10388]
Member: fructose-bisphosphatase (EC 3.1.3.11). Genes: SAMN05444365_101333 (A0A1H3G9K3)
  beta-D-fructose 1,6-bisphosphate + H2O = beta-D-fructose 6-phosphate + phosphate [RHEA:11064]
Member: triose-phosphate isomerase (EC 5.3.1.1). Genes: tpiA (SAMN05444365_105339, A0A1H3QAR1)
  D-glyceraldehyde 3-phosphate = dihydroxyacetone phosphate [RHEA:18585]
